Organism: Arabidopsis lyrata

Inferred computationally, by protein orthology, from the curated rice pathway; names of forms and residue numbers follow that pathway's proteins.

Steps:

1. glutamate synthesis (NADH dependent) plastidic
Inputs: NADH + H+ + L-Gln + 2OG
Outputs: NAD+ + 2 L-Glu
Takes place in: plastid stroma
Catalyst: GLT1, glutamate synthase (NADH) activity (EC 1.4.1.14)
Where:
  L-Gln = L-glutamine zwitterion
  2OG = 2-oxoglutarate(2-)
  L-Glu = L-glutamate(1-)
Follows, from another pathway: Formation of L-Gln from L-Glu in cytosol

Participating genes (1): GLT1

These steps make up the pathway: Glutamate biosynthesis IV
Plant Reactome R-ALY-1119535; GO: L-glutamate biosynthetic process (GO:0097054)

Parent pathway: Amino acid biosynthesis